AMP biosynthesis via salvage pathway in Rhizoctonia solani AG-1 IB

Class: Purine metabolism. Proteins placed by automatic annotation (unreviewed entries).

Sub-pathway: AMP from adenine
Step 1 of 1: adenine phosphoribosyltransferase (EC 2.4.2.7). Genes: RSOLAG1IB_02853 (A0A0B7FPH7)
  AMP + diphosphate = 5-phospho-alpha-D-ribose 1-diphosphate + adenine [RHEA:16609]

Sub-pathway: AMP from adenosine
Step 1 of 1: adenosine kinase (EC 2.7.1.20). Genes: RSOLAG1IB_08755 (A0A0B7FLZ1)
  adenosine + ATP = AMP + ADP + H(+) [RHEA:20824]
